Organism: Gossypium hirsutum
Source: MapMan bin assignment (PLAZA 5.0)

Regulatory protein (4):
Gohir.A09G122200, Gohir.A09G122300, Gohir.D09G118300, Gohir.D09G118400

MapMan bin: Cell wall organisation > cellulose > cellulose synthase complex (CSC) > CSC assembly
Identifier: 21.1.1.2
Parent bin: Cell wall organisation > cellulose > cellulose synthase complex (CSC)
Child terms with annotated genes: Cell wall organisation > cellulose > cellulose synthase complex (CSC) > CSC assembly > regulatory protein (STELLO) (4)
